Organism: Croceicoccus naphthovorans. Proteins placed by automatic annotation (unreviewed entries).

Sub-pathway: N(2)-acetyl-L-ornithine from L-glutamate
Step 1 of 4: amino-acid N-acetyltransferase (EC 2.3.1.1); glutamate N-acetyltransferase (EC 2.3.1.35). Genes: argJ (AB433_06450, A0A0G3XGE1)
  L-glutamate + acetyl-CoA = N-acetyl-L-glutamate + CoA + H(+) [RHEA:24292]
  N(2)-acetyl-L-ornithine + L-glutamate = N-acetyl-L-glutamate + L-ornithine [RHEA:15349]
Step 2 of 4: acetylglutamate kinase (EC 2.7.2.8). Genes: argB (AB433_02900, A0A0G3XD98)
  N-acetyl-L-glutamate + ATP = N-acetyl-L-glutamyl 5-phosphate + ADP [RHEA:14629]
Step 4 of 4: acetylornithine transaminase (EC 2.6.1.11). Genes: argD (AB433_03635, A0A0G3XDK6)
  N(2)-acetyl-L-ornithine + 2-oxoglutarate = N-acetyl-L-glutamate 5-semialdehyde + L-glutamate [RHEA:18049]

Sub-pathway: carbamoyl phosphate from bicarbonate
Step 1 of 1: carbamoyl-phosphate synthase (glutamine-hydrolyzing) (EC 6.3.5.5). Genes: carA (AB433_06975, A0A0G3XGN8)
  hydrogencarbonate + L-glutamine + 2 ATP + H2O = carbamoyl phosphate + L-glutamate + 2 ADP + phosphate + 2 H(+) [RHEA:18633]
  L-glutamine + H2O = L-glutamate + NH4(+) [RHEA:15889]
Step 1 of 1: carbamoyl-phosphate synthase (glutamine-hydrolyzing) (EC 6.3.5.5); carbamoyl-phosphate synthase (ammonia) (EC 6.3.4.16). Genes: carB (AB433_06985, A0A0G3XGM4)
  hydrogencarbonate + L-glutamine + 2 ATP + H2O = carbamoyl phosphate + L-glutamate + 2 ADP + phosphate + 2 H(+) [RHEA:18633]
  hydrogencarbonate + NH4(+) + 2 ATP = carbamoyl phosphate + 2 ADP + phosphate + 2 H(+) [RHEA:18029]

Sub-pathway: L-arginine from L-ornithine and carbamoyl phosphate
Step 2 of 3: argininosuccinate synthase (EC 6.3.4.5). Genes: argG (AB433_06015, A0A0G3XEM2)
  L-citrulline + L-aspartate + ATP = 2-(N(omega)-L-arginino)succinate + AMP + diphosphate + H(+) [RHEA:10932]
Step 3 of 3: argininosuccinate lyase (EC 4.3.2.1). Genes: argH (AB433_12280, A0A0G3XMD2)
  2-(N(omega)-L-arginino)succinate = fumarate + L-arginine [RHEA:24020]

Pathway: L-arginine biosynthesis (amino-acid biosynthesis) in Croceicoccus naphthovorans.
